Tetrahydrofolate interconversion in Rostratula benghalensis

Class: One-carbon metabolism. Proteins placed by automatic annotation (unreviewed entries).

Member: glycine hydroxymethyltransferase (EC 2.1.2.1). Genes: Shmt1 (ROSBEN_R00199, A0A7L0CMC7)
  (6R)-5,10-methylene-5,6,7,8-tetrahydrofolate + glycine + H2O = (6S)-5,6,7,8-tetrahydrofolate + L-serine [RHEA:15481]
Member: methylenetetrahydrofolate reductase (NADPH) (EC 1.5.1.53); methylenetetrahydrofolate reductase [NAD(P)H] (EC 1.5.1.20). Genes: Mthfr (ROSBEN_R03461, A0A7L0D090)
  (6S)-5-methyl-5,6,7,8-tetrahydrofolate + NADP(+) = (6R)-5,10-methylene-5,6,7,8-tetrahydrofolate + NADPH + H(+) [RHEA:19817]
Member: methenyltetrahydrofolate cyclohydrolase (EC 3.5.4.9); formate--tetrahydrofolate ligase (EC 6.3.4.3). Genes: Mthfd1 (ROSBEN_R08615, A0A7L0DCB2)
  (6R)-5,10-methenyltetrahydrofolate + H2O = (6R)-10-formyltetrahydrofolate + H(+) [RHEA:23700]
  (6S)-5,6,7,8-tetrahydrofolate + formate + ATP = (6R)-10-formyltetrahydrofolate + ADP + phosphate [RHEA:20221]
Other members. Genes: Mthfd1l (ROSBEN_R12040, A0A7L0CYR7), Shmt2 (ROSBEN_R13246, A0A7L0DRA8)
